# Protein biosynthesis > ribosome biogenesis > rRNA biosynthesis > post-transcriptional rRNA modification > methylation > rRNA adenosine dimethylase (DIM1B)

Organism: Pisum sativum
Source: MapMan bin assignment (PLAZA 5.0)

Genes assigned to this bin (1):
- Psat2g156680

Identifier: 17.1.1.2.1.2
Parent bin: Protein biosynthesis > ribosome biogenesis > rRNA biosynthesis > post-transcriptional rRNA modification > methylation
